Organism: Polymorphum gilvum SL003B-26A1, genome GCF_000192745.1 (Alphaproteobacteria); 6 of 12 orthologous groups of one pathway present.

- MenH, 2-succinyl-6-hydroxy-2,4-cyclohexadiene-1-carboxylate synthase (COG0596; EC 4.2.99.20): SL003B_RS00970 (WP_013650955.1, 267 aa), SL003B_RS02270 (WP_013651212.1, 262 aa), SL003B_RS02360 (WP_013651230.1, 229 aa), SL003B_RS04380 (WP_013651609.1, 322 aa), SL003B_RS08205 (WP_013652371.1, 250 aa), SL003B_RS08210 (WP_013652372.1, 290 aa), SL003B_RS09550 (WP_148259284.1, 308 aa), SL003B_RS13680 (WP_013653451.1, 264 aa), SL003B_RS15530 (WP_013653811.1, 285 aa), SL003B_RS17255 (WP_013654152.1, 305 aa), SL003B_RS17890 (WP_013654277.1, 263 aa)
- MenE/FadK, O-succinylbenzoic acid-CoA ligase (COG0318; EC 6.2.1.26): SL003B_RS02725 (WP_013651294.1, 549 aa), SL003B_RS04490 (WP_013651634.1, 544 aa), SL003B_RS07380 (WP_049792561.1, 553 aa), SL003B_RS11300 (WP_013652978.1, 543 aa), SL003B_RS14460 (WP_013653606.1, 612 aa), SL003B_RS15520 (WP_013653809.1, 504 aa), SL003B_RS16580 (WP_013654016.1, 543 aa), SL003B_RS17910 (WP_013654281.1, 514 aa), SL003B_RS19230 (WP_013654541.1, 547 aa)
- MenB, 1,4-dihydroxy-2-naphthoyl-CoA synthase (COG0447; EC 4.1.3.36): SL003B_RS19195 (WP_013654534.1, 260 aa)
- FadM, 1,4-dihydroxy-2-naphthoyl-CoA hydrolase (COG0824; EC 3.1.2.28): SL003B_RS04650 (WP_013651667.1, 148 aa), SL003B_RS06910 (WP_013652110.1, 164 aa), SL003B_RS09565 (WP_277914626.1, 177 aa), SL003B_RS11710 (WP_013653056.1, 142 aa), SL003B_RS16280 (WP_242390261.1, 249 aa)
- Add, 6-amino-6-deoxyfutalosine deaminase (COG1816; EC 3.5.4.40): SL003B_RS18575 (WP_013654412.1, 331 aa)
- MtnN, Futalosine hydrolase (COG0775; EC 3.2.2.26): SL003B_RS17005 (WP_242390404.1, 485 aa)
Not found in this genome: MenF (COG1169), MenD (COG1165), MenC (COG1441), MenA (COG1575), MqnA (COG1427), MqnD (COG2107)

Pathway or system: Menaquinone biosynthesis.
